Organism: Danio rerio

Receptors in cell-cell communication lists:
1. fgfr1a (Fibroblast growth factor receptor 1-A): listed by CellChatDB; NCAM signalling; cell-cell contact; PMID 12791257
2. fgfr1b: listed by CellChatDB; NCAM signalling; cell-cell contact; PMID 12791257
3. fgfr1bl: listed by CellChatDB; NCAM signalling; cell-cell contact; PMID 12791257
4. l1cama: listed by CellChatDB; NCAM signalling; cell-cell contact; KEGG: mmu04514
5. ncam1a: listed by CellChatDB; NCAM signalling; cell-cell contact; KEGG: mmu04514
6. [this ligand]: listed by CellChatDB; NCAM signalling; cell-cell contact; KEGG: mmu04514
7. ncam2: listed by CellChatDB; NCAM signalling; cell-cell contact; KEGG: mmu04514
8. zgc:152904: listed by CellChatDB; NCAM signalling; cell-cell contact; KEGG: mmu04514

Ligand: ncam1b